Pachysolen tannophilus NRRL Y-2460 (Pacta1_2)
=============================================

Carbohydrate-active enzymes of this genome, by CAZy family (JGI protein ids).
Taxonomy ID: 669874
Lineage: cellular organisms; Eukaryota; Opisthokonta; Fungi; Dikarya; Ascomycota; saccharomyceta; Saccharomycotina; Pichiomycetes; Alaninales; Pachysolenaceae; Pachysolen; Pachysolen tannophilus
PMID: 27535936
Glycoside Hydrolases (GH) in 53 proteins; GlycosylTransferases (GT) in 76 proteins; Carbohydrate Esterases (CE) in 3 proteins; Auxiliary Activitys (AA) in 7 proteins; Carbohydrate-Binding Modules (CBM) in 10 proteins

GH2
  31195
GH3
  21208
  5293
  49721
  48056
GH5
  51338
  49842
  48493
GH13+GH133
  19024
GH15
  85552
GH16
  18741
  50842
  50975
  37303
GH17
  16274
  49574
  47693
  74789
GH18
  2826
  85288
GH18+CBM19
  48069
GH31
  47860
GH37
  36906
GH38
  52017
GH47
  49467
  37532
  21660
GH63
  45070
GH72
  37235
  46901
  45823
GH72+CBM43
  17291
  20790
  48861
GH76
  51975
  51395
  41073
  49303
GH81
  38201
  37638
  39792
GH85
  31815
GH92
  15059
GH125
  21323
GH127
  47131
GH132
  75355
  48789
  45085
GHnc
  55668
  51297
  1544
GT1
  50014
  74561
  50871
GT2
  47944
  52006
  14325
  14587
  185492
GT3
  65693
GT4
  48265
  36975
  24013
GT8
  44436
  17861
GT15
  50805
  51502
  47671
  31067
  38092
  50354
  50808
  44903
GT20
  50304
  47599
  38684
GT21
  51751
GT22
  79435
  75001
  40242
  40306
GT24
  48743
GT32
  50990
  51370
  48853
GT33
  3531
GT34
  50359
  51615
  51131
GT35
  67995
GT39
  49828
  49736
  77517
  50632
  3006
GT48
  36871
  75139
  50477
GT50
  41132
GT57
  1819
  88
GT58
  50066
GT59
  77351
GT62
  39585
  50349
  83690
  50697
  34970
GT66
  47880
GT71
  49545
  49688
  14039
  48628
  48004
  50351
  48003
  50356
  50293
  34979
  51433
  50301
GT76
  25288
GT91
  47682
  73593
  78355
  39066
  47763
CE4
  86543
CE9
  36945
  48884
AA1
  5310
  41164
  48721
AA2
  49767
AA6
  2591
  32146
  2592
CBM21
  48075
  31111
CBM48
  18708
  80385
  49375
CBM48+GH13
  77441